UDP-N-acetyl-alpha-D-glucosamine biosynthesis in Anoxybacillus suryakundensis

Class: Nucleotide-sugar biosynthesis. Proteins placed by automatic annotation (unreviewed entries).

Sub-pathway: UDP-N-acetyl-alpha-D-glucosamine from N-acetyl-alpha-D-glucosamine 1-phosphate
Step 1 of 1: UDP-N-acetylglucosamine diphosphorylase (EC 2.7.7.23); glucosamine-1-phosphate N-acetyltransferase (EC 2.3.1.157). Genes: glmU (Ga0061060_11934, A0A0K6GQV6)
  N-acetyl-alpha-D-glucosamine 1-phosphate + UTP + H(+) = UDP-N-acetyl-alpha-D-glucosamine + diphosphate [RHEA:13509]
  alpha-D-glucosamine 1-phosphate + acetyl-CoA = N-acetyl-alpha-D-glucosamine 1-phosphate + CoA + H(+) [RHEA:13725]
